Organism: Physcomitrium patens
Source: MapMan bin assignment (MapMan store resource 542)

Tethering protein (4):
pp3c20_8650v3.1, pp3c23_14990v3.1, pp3c24_11150v3.1, pp3c24_11156v3.1

ER-anchored contact site protein (1):
pp3c18_18670v3.1

Contact site modulator (4):
pp3c18_9820v3.1, pp3c22_2860v3.1, pp3c9_14090v3.1, pp3c21_16180v3.1

Contact site protein (3):
pp3c20_18330v3.1, pp3c24_5010v3.1, pp3c23_8610v3.1

MapMan bin: Cytoskeleton organisation > endoplasmic reticulum-cytoskeleton-plasma membrane interface
Identifier: 20.7
Parent bin: Cytoskeleton organisation
Child terms with annotated genes: Cytoskeleton organisation > endoplasmic reticulum-cytoskeleton-plasma membrane interface > membrane tethering protein (SYT1) (4); Cytoskeleton organisation > endoplasmic reticulum-cytoskeleton-plasma membrane interface > ER-anchored membrane contact site protein (SRC2) (1); Cytoskeleton organisation > endoplasmic reticulum-cytoskeleton-plasma membrane interface > contact site modulator (VST) (4); Cytoskeleton organisation > endoplasmic reticulum-cytoskeleton-plasma membrane interface > contact site protein (VAP27) (3)
